Trehalose biosynthesis in Martinezella paranaensis

Class: Glycan biosynthesis. Proteins placed by automatic annotation (unreviewed entries).

Member: alpha,alpha-trehalose-phosphate synthase (UDP-forming) (EC 2.4.1.15). Genes: GGD50_003858 (A0A7W8XTU2)
  D-glucose 6-phosphate + UDP-alpha-D-glucose = alpha,alpha-trehalose 6-phosphate + UDP + H(+) [RHEA:18889]
Member: trehalose-phosphatase (EC 3.1.3.12). Genes: GGD50_003857 (A0A7W8XTC7)
  alpha,alpha-trehalose 6-phosphate + H2O = alpha,alpha-trehalose + phosphate [RHEA:23420]
Other members. Genes: GGD50_004487 (A0A7W9D303)
